Pathway: DNA replication - Pyrenophora tritici-repentis
KEGG pathway ptrr03030
Organism: Pyrenophora tritici-repentis (Eukaryotes > Fungi > Ascomycetes > Dothideomycetes)
Projected from a reference pathway through KEGG orthologs, so not all of it need apply to this organism.
Class: Genetic Information Processing > Replication and repair

## Genes
* PtrM4_127400 (6347799): (RefSeq) MCM2, ATPase involved in replication control, Cdc46-Mcm family [K02209; EC 5.6.2.3]
* PtrM4_032340 (6347059): (RefSeq) DNA replication licensing factor MCM7 [K02210; EC 5.6.2.3]
* PtrM4_027460 (6339583): (RefSeq) MCM2, ATPase involved in replication control, Cdc46-Mcm family [K02212; EC 5.6.2.3]
* PtrM4_145230 (6346974): (RefSeq) PolB, DNA polymerase elongation subunit (family B) [K02320; EC 2.7.7.7]
* PtrM4_101980 (6344331): DNA polymerase alpha subunit B [K02321]
* PtrM4_048440 (6344628): (RefSeq) PolB, DNA polymerase elongation subunit (family B) [K02324; EC 2.7.7.7]
* PtrM4_001930 (6349806): (RefSeq) hypothetical protein [K02325; EC 2.7.7.7]
* PtrM4_012580 (6339713): (RefSeq) Class 2 transcription repressor NC2, beta subunit (Dr1) [K02326; EC 2.7.7.7]
* PtrM4_084680 (6348253): (RefSeq) PolB, DNA polymerase elongation subunit (family B) [K02327; EC 2.7.7.7]
* PtrM4_065740 (6341208): DNA polymerase delta subunit 2 [K02328]
* PtrM4_023890 (6339164): (RefSeq) MCM2, ATPase involved in replication control, Cdc46-Mcm family [K02540; EC 5.6.2.3]
* PtrM4_119300 (6343186): (RefSeq) MCM2, ATPase involved in replication control, Cdc46-Mcm family [K02541; EC 5.6.2.3]
* PtrM4_034320 (6347247): (RefSeq) DUF3381 domain containing protein [K02542; EC 5.6.2.3]
* PtrM4_001860 (6349798): (RefSeq) PRI1, Eukaryotic-type DNA primase, catalytic (small) subunit [K02684; EC 2.7.7.102]
* PtrM4_044750 (6345177): DNA primase large subunit [K02685]
* PtrM4_011130 (90954001): (RefSeq) RNase-H multi-domain protein [K03469; EC 3.1.26.4]
* PtrM4_095100 (90956347): (RefSeq) RnhA, Ribonuclease HI [K03469; EC 3.1.26.4]
* PtrM4_034250 (6347240): DNA polymerase delta subunit 4 [K03505]
* PtrM4_025190 (6339658): flap endonuclease-1 [K04799; EC 3.1.-.-]
* PtrM4_135650 (6346341): proliferating cell nuclear antigen [K04802]
* PtrM4_031090 (90954463): replication factor A1 [K07466]
* PtrM4_012710 (6340112): replication factor A2 [K10739]
* PtrM4_085840 (6348146): replication factor A3 [K10740]
* PtrM4_010660 (6340207): (RefSeq) Superfamily I DNA and RNA helicase and helicase subunit [K10742; EC 5.6.2.3, 3.1.-.-]
* PtrM4_097360 (6341821): (RefSeq) RnhB, Ribonuclease HII [K10743; EC 3.1.26.4]
* PtrM4_036120 (6347407): ribonuclease H2 subunit C [K10745]
* PtrM4_011050 (6338758): (RefSeq) CDC9, ATP-dependent DNA ligase [K10747; EC 6.5.1.1, 6.5.1.6, 6.5.1.7]
* PtrM4_102670 (6344265): replication factor C subunit 1 [K10754]
* PtrM4_096820 (6341869): replication factor C subunit 2/4 [K10755]
* PtrM4_137810 (6346143): replication factor C subunit 2/4 [K10755]
* PtrM4_009720 (6340285): replication factor C subunit 3/5 [K10756]
* PtrM4_110680 (6343653): replication factor C subunit 3/5 [K10756]
